One subsystem of KBase model GCF_000404225.1, a genome-scale metabolic model of Candidatus Methanomassiliicoccus intestinalis Issoire-Mx1: 9 reactions and 10 genes.
The model file names no subsystems; reactions are grouped by the subsystem or pathway that their identifiers have in BiGG, VMH, KEGG or MetaCyc, so a group may be only a fragment of its pathway.

reaction | equation | compartment | EC | gene rule | PMID
L-Citrulline:L-aspartate ligase (AMP-forming) | ATP + L-Aspartate + Citrulline ⇌ PPi + AMP + 2 H+ + L-Argininosuccinate | cytosol | 6.3.4.5 | H729_RS03660 | -
2-(Nomega-L-arginino)succinate arginine-lyase (fumarate-forming) | L-Argininosuccinate ⇌ L-Arginine + Fumarate | cytosol | 4.3.2.1 | argH [H729_RS03655] | -
L-Alanine:NAD+ oxidoreductase (deaminating) | NADH + NH3 + Pyruvate + H+ → H2O + NAD + L-Alanine | cytosol | 1.4.1.1 | - | -
L-aspartate:L-glutamine amido-ligase (AMP-forming) | H2O + ATP + L-Aspartate + L-Glutamine → PPi + AMP + L-Glutamate + 2 H+ + L-Asparagine | cytosol | 6.3.5.4 | H729_RS03935 | -
L-glutamine:D-fructose-6-phosphate isomerase (deaminating) | L-Glutamine + D-fructose-6-phosphate ⇌ L-Glutamate + D-Glucosamine phosphate | cytosol | 2.6.1.16 | glmS [H729_RS01980] | -
L-Glutamate:ammonia ligase (ADP-forming) | ATP + NH3 + L-Glutamate → ADP + Phosphate + L-Glutamine + H+ | cytosol | 6.3.1.2 | H729_RS01830 | -
L-Glutamate:NADP+ oxidoreductase (transaminating) | NADP + 2 L-Glutamate ⇌ NADPH + 2-Oxoglutarate + L-Glutamine + H+ | cytosol | 1.4.1.13 | H729_RS03580 and H729_RS01050 | -
L-Aspartate:2-oxoglutarate aminotransferase | 2-Oxoglutarate + L-Aspartate ⇌ L-Glutamate + Oxaloacetate | cytosol | 2.6.1.1 | H729_RS03790 and H729_RS00805 and H729_RS03635 | -
L-glutamate 1-carboxy-lyase (4-aminobutanoate-forming) | L-Glutamate + H+ → CO2 + GABA | cytosol | 4.1.1.15 | - | -

Genes: H729_RS03935, argH, glmS, H729_RS01830, H729_RS03790, H729_RS00805, H729_RS03635, H729_RS03660, H729_RS03580, H729_RS01050

Subsystem: Alanine, aspartate and glutamate metabolism